ROS detoxification in Aeromonas bestiarum
Subsystem of Aeromonas_bestiarum_S14_bc14_testmultiplegenomes (TheMEMOLab/SalmonMicrobialGenomeAtlas_SMGA), a genome-scale metabolic model of Aeromonas bestiarum. It holds 3 reactions and 4 genes.

- 2 H+ + 2 superoxide => Hydrogen peroxide + O2 in the cytosol. Superoxide Dismutase (EC 1.15.1.1), encoded by Aeromonas_bestiarum_S14_bc14__testmultiplegenomes.RAST.CDS.1016 or Aeromonas_bestiarum_S14_bc14__testmultiplegenomes.RAST.CDS.2016.
- Hydrogen peroxide + Reduced thioredoxin => 2 H2O + Oxidized thioredoxin in the cytosol. hydrogen peroxide reductase (thioredoxin) (EC 1.11.1.15, 1.11.1.16), encoded by Aeromonas_bestiarum_S14_bc14__testmultiplegenomes.RAST.CDS.1430.
- 2 Hydrogen peroxide => 2 H2O + O2 in the cytosol. Hydrogen-Peroxide:Hydrogen-Peroxide Oxidoreductase Ec:1.11.1.6, encoded by Aeromonas_bestiarum_S14_bc14__testmultiplegenomes.RAST.CDS.252.

Genes: Aeromonas_bestiarum_S14_bc14__testmultiplegenomes.RAST.CDS.1016, Aeromonas_bestiarum_S14_bc14__testmultiplegenomes.RAST.CDS.2016, Aeromonas_bestiarum_S14_bc14__testmultiplegenomes.RAST.CDS.1430, Aeromonas_bestiarum_S14_bc14__testmultiplegenomes.RAST.CDS.252